Riboflavin biosynthesis in Sphingobacterium detergens

Class: Cofactor biosynthesis. Proteins placed by automatic annotation (unreviewed entries).

Sub-pathway: 2-hydroxy-3-oxobutyl phosphate from D-ribulose 5-phosphate
Step 1 of 1: 3,4-dihydroxy-2-butanone-4-phosphate synthase (EC 4.1.99.12). Genes: ribB (DFQ12_0515, A0A420BG68)
  D-ribulose 5-phosphate = (2S)-2-hydroxy-3-oxobutyl phosphate + formate + H(+) [RHEA:18457]
Step 1 of 1: 3,4-dihydroxy-2-butanone-4-phosphate synthase (EC 4.1.99.12); GTP cyclohydrolase II (EC 3.5.4.25). Genes: ribBA (DFQ12_5690, A0A420ACB3)
  D-ribulose 5-phosphate = (2S)-2-hydroxy-3-oxobutyl phosphate + formate + H(+) [RHEA:18457]
  GTP + 4 H2O = 2,5-diamino-6-hydroxy-4-(5-phosphoribosylamino)-pyrimidine + formate + 2 phosphate + 3 H(+) [RHEA:23704]

Sub-pathway: 5-amino-6-(D-ribitylamino)uracil from GTP
Step 2 of 4: diaminohydroxyphosphoribosylaminopyrimidine deaminase (EC 3.5.4.26); 5-amino-6-(5-phosphoribosylamino)uracil reductase (EC 1.1.1.193). Genes: DFQ12_1628 (A0A420BJ68)
  2,5-diamino-6-hydroxy-4-(5-phosphoribosylamino)-pyrimidine + H2O + H(+) = 5-amino-6-(5-phospho-D-ribosylamino)uracil + NH4(+) [RHEA:21868]
  5-amino-6-(5-phospho-D-ribitylamino)uracil + NADP(+) = 5-amino-6-(5-phospho-D-ribosylamino)uracil + NADPH + H(+) [RHEA:17845]

Sub-pathway: riboflavin from 2-hydroxy-3-oxobutyl phosphate and 5-amino-6-(D-ribitylamino)uracil
Step 1 of 2: 6,7-dimethyl-8-ribityllumazine synthase (EC 2.5.1.78). Genes: ribH (DFQ12_5284, A0A420AG40)
  (2S)-2-hydroxy-3-oxobutyl phosphate + 5-amino-6-(D-ribitylamino)uracil = 6,7-dimethyl-8-(1-D-ribityl)lumazine + phosphate + 2 H2O + H(+) [RHEA:26152]
